Organism: Brasilonema sennae CENA114, genome GCF_006968745.1 (Cyanobacteriota); 8 of 12 orthologous groups of one pathway present.

- ribA, GTP cyclohydrolase II (COG0807; EC 3.5.4.25): DP114_RS26300 (WP_169267016.1, 419 aa), DP114_RS31325 (WP_171977988.1, 560 aa)
- ArfB, 2-amino-5-formylamino-6-ribosylaminopyrimidin-4-one 5'-monophosphate deformylase (COG1402; EC 3.5.1.102): DP114_RS21655 (WP_171978258.1, 267 aa), DP114_RS22085 (WP_171977141.1, 248 aa)
- RibD1, Diaminohydroxyphosphoribosylaminopyrimidine deaminase (COG0117; EC 3.5.4.26): DP114_RS08275 (WP_169266126.1, 392 aa)
- RibD2, 5-amino-6-(5-phosphoribosylamino)uracil reductase (COG1985; EC 1.1.1.193): DP114_RS08275 (WP_169266126.1, 392 aa)
- RibB, 3,4-dihydroxy-2-butanone 4-phosphate synthase (COG0108; EC 4.1.99.12): DP114_RS31325 (WP_171977988.1, 560 aa)
- RibE, 6,7-dimethyl-8-ribityllumazine synthase (COG0054; EC 2.5.1.78): DP114_RS29965 (WP_169266918.1, 186 aa)
- RibC, Riboflavin synthase (COG0307; EC 2.5.1.9): DP114_RS03185 (WP_169267116.1, 226 aa)
- RibF1, FAD synthase (COG0196; EC 2.7.7.2): DP114_RS30480 (WP_171977903.1, 356 aa)
Not found in this genome: gch3 (COG2429), RibCA (COG1731), RifK (COG1339), RibL (COG0615)

Pathway or system: Riboflavin/FAD biosynthesis.
